Organism: Colletotrichum fioriniae PJ7. Proteins placed by automatic annotation (unreviewed entries).

Sub-pathway: formate from formaldehyde (glutathione route)
Step 1 of 3: S-(hydroxymethyl)glutathione synthase (EC 4.4.1.22). Genes: CFIO01_10786 (A0A010RY38)
  S-(hydroxymethyl)glutathione = glutathione + formaldehyde [RHEA:22488]

Pathway: formaldehyde degradation (one-carbon metabolism) in Colletotrichum fioriniae PJ7.
